Mucin type O-glycan biosynthesis - Nothoprocta perdicaria (Chilean tinamou)
KEGG pathway npd00512
Organism: Nothoprocta perdicaria (Chilean tinamou) (Eukaryotes > Animals > Birds > Palaeognathae)
Derived from the reference map by orthology, which does not show that the pathway is active here.
Class: Metabolism > Glycan biosynthesis and metabolism

O-glycans are a class of glycans that modify serine or threonine residues of proteins. Biosynthesis of O-glycans starts from the transfer of N-acetylgalactosamine (GalNAc) to serine or threonine. The first GalNAc may be extended with sugars including galactose, N-acetylglucosamine, fucose, or sialic acid, but not mannose, glucose, or xylose. Depending on the sugars added, there are four common O-glycan core structures, cores 1 through 4, and an additional four, cores 5 though 8. Mucins are highly O-glycosylated glycoproteins ubiquitous in mucous secretions on cell surfaces and in body fluids. Mucin O-glycans can be branched, and many sugars or groups of sugars are antigenic. Important modifications of mucin O-glycans include O-acetylation of sialic acid and O-sulfation of galactose and N-acetylglucosamine.

O-glycan biosynthesis, mucin type core (module M00056, partly present):
1. [Protein]-L-serine + UDP-N-acetyl-D-galactosamine => Tn antigen. UDP-N-acetyl-D-galactosamine + [Protein]-L-serine <=> UDP + Tn antigen (R05907, EC 2.4.1.41). Catalysed by polypeptide N-acetylgalactosaminyltransferase: GALNT12 (112943409), GALNT18 (112943574), GALNT9 (112945903), GALNT13 (112946358), GALNT5 (112946368), GALNT16 (112946396), GALNT1 (112950686), GALNT6 (112952250), GALNT8 (112953191), GALNT10 (112954495), GALNT14 (112954808), GALNTL6 (112955357), GALNT7 (112955358), GALNT4 (112956215), GALNT3 (112956432), GALNT17 (112956687), GALNT15 (112957222), GALNT11 (112958099), GALNT2 (112959359).
2. Tn antigen => Thomsen-Friedenreich antigen. UDP-D-galactose + Tn antigen <=> UDP + Thomsen-Friedenreich antigen (R05908, EC 2.4.1.122). Catalysed by glycoprotein-N-acetylgalactosamine 3-beta-galactosyltransferase: C1GALT1 (112944755), 112959427; C1GALT1-specific chaperone 1: C1GALT1C1 (112944497).
3. Thomsen-Friedenreich antigen => (Gal)1 (GalNAc)1 (GlcNAc)1 (Ser/Thr)1. UDP-N-acetyl-D-glucosamine + Thomsen-Friedenreich antigen <=> UDP + G00025 (R05912, EC 2.4.1.102). Catalysed by beta-1,3-galactosyl-O-glycosyl-glycoprotein beta-1,6-N-acetylglucosaminyltransferase: GCNT1 (112958208); N-acetylglucosaminyltransferase 3, mucin type: GCNT3 (112958970); beta-1,6-N-acetylglucosaminyltransferase 4: GCNT4 (112944880).
4. From the product of step 1: Tn antigen => (GalNAc)1 (GlcNAc)1 (Ser/Thr)1. Reaction R05909. No gene is listed for this step.
5. (GalNAc)1 (GlcNAc)1 (Ser/Thr)1 => (GalNAc)1 (GlcNAc)2 (Ser/Thr)1. UDP-N-acetyl-D-glucosamine + G00028 <=> UDP + G00029 (R05915, EC 2.4.1.148). Catalysed by N-acetylglucosaminyltransferase 3, mucin type: GCNT3.
6. From the product of step 1: Tn antigen => (GalNAc)1 (GlcNAc)1 (Ser/Thr)1. UDP-N-acetyl-D-glucosamine + Tn antigen <=> UDP + G00031 (R05910, EC 2.4.1.102). Catalysed by beta-1,3-galactosyl-O-glycosyl-glycoprotein beta-1,6-N-acetylglucosaminyltransferase: GCNT1.

Further reactions:
  Tn antigen => Sialyl-Tn antigen. CMP-N-acetylneuraminate + Tn antigen <=> CMP + Sialyl-Tn antigen (R05911, EC 2.4.3.3). Catalysed by alpha-N-acetylgalactosaminide alpha-2,6-sialyltransferase (sialyltransferase 7A): ST6GALNAC1 (112957693).
  Thomsen-Friedenreich antigen => Sialyl T antigen. CMP-N-acetylneuraminate + Thomsen-Friedenreich antigen <=> CMP + Sialyl T antigen (R05913, EC 2.4.3.4). Catalysed by beta-galactoside alpha-2,3-sialyltransferase (sialyltransferase 4A): ST3GAL1 (112951270); beta-galactoside alpha-2,3-sialyltransferase (sialyltransferase 4B): ST3GAL2 (112943245).
  Sialyl T antigen => (Gal)1 (GalNAc)1 (Neu5Ac)2 (Ser/Thr)1. CMP-N-acetylneuraminate + Sialyl T antigen <=> CMP + G00027 (R05914, EC 2.4.3.3, 2.4.3.7). Catalysed by N-acetylgalactosaminide alpha-2,6-sialyltransferase (sialyltransferase 7C): ST6GALNAC3 (112957519); N-acetylgalactosaminide alpha-2,6-sialyltransferase (sialyltransferase 7D): ST6GALNAC4 (112955901); alpha-N-acetylgalactosaminide alpha-2,6-sialyltransferase (sialyltransferase 7A): ST6GALNAC1; alpha-N-acetylgalactosaminide alpha-2,6-sialyltransferase (sialyltransferase 7B): 112945294, ST6GALNAC2 (112957665).
  Thomsen-Friedenreich antigen => (Gal)1 (GalNAc)1 (Neu5Ac)1 (Ser/Thr)1. CMP-N-acetylneuraminate + Thomsen-Friedenreich antigen <=> CMP + G10794 (R12704, EC 2.4.3.3). Catalysed by alpha-N-acetylgalactosaminide alpha-2,6-sialyltransferase (sialyltransferase 7A): ST6GALNAC1; alpha-N-acetylgalactosaminide alpha-2,6-sialyltransferase (sialyltransferase 7B): 112945294, ST6GALNAC2.
  Thomsen-Friedenreich antigen => (Gal)1 (GalNAc)1 (GlcNAc)1 (Ser/Thr)1. UDP-N-acetyl-D-glucosamine + Thomsen-Friedenreich antigen <=> UDP + G13153 (R12705). Catalysed by beta-1,3-N-acetylglucosaminyltransferase 3: B3GNT3 (112949098).
  (GalNAc)1 (GlcNAc)1 (Ser/Thr)1 => (Gal)1 (GalNAc)1 (GlcNAc)1 (Ser/Thr)1. UDP-D-galactose + G00031 <=> UDP + G00032 (R07628, EC 2.4.1.-). Catalysed by beta-1,4-galactosyltransferase 5: B4GALT5 (112949631).

Compounds on the reference map, across all species:
[Protein]-L-serine; Tn antigen; Thomsen-Friedenreich antigen; (Gal)1 (GalNAc)1 (GlcNAc)1 (Ser/Thr)1; Sialyl T antigen; (Gal)1 (GalNAc)1 (Neu5Ac)2 (Ser/Thr)1; (GalNAc)1 (GlcNAc)1 (Ser/Thr)1; (GalNAc)1 (GlcNAc)2 (Ser/Thr)1; (GalNAc)2 (Ser/Thr)1; (GalNAc)1 (GlcNAc)1 (Ser/Thr)1; (Gal)1 (GalNAc)1 (GlcNAc)1 (Ser/Thr)1; (GalNAc)2 (Ser/Thr)1; (Gal)1 (GalNAc)1 (Ser/Thr)1; Sialyl-Tn antigen; UDP-N-acetyl-D-galactosamine; (Gal)1 (GalNAc)1 (Neu5Ac)1 (Ser/Thr)1; (Gal)1 (GalNAc)1 (GlcNAc)1 (Ser/Thr)1

Related pathways:
  Glycosaminoglycan biosynthesis - keratan sulfate
